Organism: Solidesulfovibrio fructosivorans JJ]. Proteins placed by automatic annotation (unreviewed entries).

Member: phenylacetate--CoA ligase (EC 6.2.1.30). Genes: DesfrDRAFT_1476 (E1JV27), DesfrDRAFT_3299 (E1K099), DesfrDRAFT_3898 (E1K1Z8)
  2-phenylacetate + ATP + CoA = phenylacetyl-CoA + AMP + diphosphate [RHEA:20956]

Pathway: phenylacetate degradation (aromatic compound metabolism) in Solidesulfovibrio fructosivorans JJ].
